Protein homeostasis > ubiquitin-proteasome system > ubiquitin-fold protein conjugation > RUB/NEDD8 conjugation (neddylation) > RUB ligase E3 activities > RUB ligase E3 protein (RBX1)
Schrenkiella parvula, MapMan bin assignment (PLAZA 5.0)

Identifier: 19.2.2.3.4.1
Parent bin: Protein homeostasis > ubiquitin-proteasome system > ubiquitin-fold protein conjugation > RUB/NEDD8 conjugation (neddylation) > RUB ligase E3 activities

Genes assigned to this bin (3):
- Sp6g23910
- SpUn0007_0070
- SpUn0013_0100
